Organism: Paenibacillus wynnii. Proteins placed by automatic annotation (unreviewed entries).

Member: cytochrome-c oxidase (EC 7.1.1.9). Genes: PWYN_09510 (A0A098MAH3)
  4 Fe(II)-[cytochrome c] + O2 + 8 H(+)(in) = 4 Fe(III)-[cytochrome c] + 2 H2O + 4 H(+)(out) [RHEA:11436]
Member: cytochrome-c oxidase (EC 7.1.1.9). Genes: PWYN_07720 (A0A098MCH0)
  4 Fe(II)-[cytochrome c] + O2 + 8 H(+)(in) = 4 Fe(III)-[cytochrome c] + 2 H2O + 4 H(+)(out) [RHEA:11436]
  2 a quinol + O2 = 2 a quinone + 2 H2O [RHEA:55376]

Pathway: oxidative phosphorylation (energy metabolism) in Paenibacillus wynnii.
